Pyrimidine metabolism - Aminobacter sp. MSH1
KEGG pathway amih00240
Organism: Aminobacter sp. MSH1 (Prokaryotes > Bacteria > Alphaproteobacteria > Aminobacter)
Projected from a reference pathway through KEGG orthologs, so not all of it need apply to this organism.
Class: Metabolism > Nucleotide metabolism

Pyrimidine degradation, uracil => beta-alanine, thymine => 3-aminoisobutanoate (module M00046, complete in this genome)
1. Uracil <=> 5,6-Dihydrouracil. 5,6-Dihydrouracil + NAD+ <=> Uracil + NADH + H+ (R00977, EC 1.3.1.1). Catalysed by dihydropyrimidine dehydrogenase (NAD+) subunit PreT: preT (CO731_02730); dihydropyrimidine dehydrogenase (NAD+) subunit PreA: preA (CO731_02731).
2. 5,6-Dihydrouracil <=> 3-Ureidopropionate. 5,6-Dihydrouracil + H2O <=> 3-Ureidopropionate (R02269, EC 3.5.2.2). Catalysed by dihydropyrimidinase: dht (CO731_02739).
3. 3-Ureidopropionate => beta-Alanine. 3-Ureidopropionate + H2O <=> beta-Alanine + CO2 + Ammonia (R00905, EC 3.5.1.6). Catalysed by beta-ureidopropionase / N-carbamoyl-L-amino-acid hydrolase: amaB_1 (CO731_02738), amaB_2 (CO731_05545).
4. New starting compound: Thymine <=> (R)-5,6-Dihydrothymine. (R)-5,6-Dihydrothymine + NAD+ <=> Thymine + NADH + H+ (R11026, EC 1.3.1.1). Catalysed by dihydropyrimidine dehydrogenase (NAD+) subunit PreT: preT; dihydropyrimidine dehydrogenase (NAD+) subunit PreA: preA.
5. (R)-5,6-Dihydrothymine <=> (R)-3-Ureidoisobutyrate. (R)-5,6-Dihydrothymine + H2O <=> (R)-3-Ureidoisobutyrate (R03055, EC 3.5.2.2). Catalysed by dihydropyrimidinase: dht.
6. (R)-3-Ureidoisobutyrate => (R)-3-Amino-2-methylpropanoate. (R)-3-Ureidoisobutyrate + H2O <=> (R)-3-Amino-2-methylpropanoate + CO2 + Ammonia (R04666, EC 3.5.1.6). Catalysed by beta-ureidopropionase / N-carbamoyl-L-amino-acid hydrolase: amaB_1, amaB_2.

Pyrimidine ribonucleotide biosynthesis, UMP => UDP/UTP,CDP/CTP (module M00052, complete in this genome)
1. UMP <=> UDP. ATP + UMP <=> ADP + UDP (R00158, EC 2.7.4.22). Catalysed by uridylate kinase: pyrH (CO731_03346).
2. UDP <=> UTP. ATP + UDP <=> ADP + UTP (R00156, EC 2.7.4.6). Catalysed by nucleoside-diphosphate kinase: ndk (CO731_04180).
3. UTP => CTP. ATP + UTP + Ammonia <=> ADP + Orthophosphate + CTP (R00571, EC 6.3.4.2). Catalysed by CTP synthase: pyrG (CO731_03369). Alternatively: ATP + UTP + L-Glutamine + H2O <=> ADP + Orthophosphate + CTP + L-Glutamate (R00573, EC 6.3.4.2). Catalysed by CTP synthase: pyrG.
4. CTP <=> CDP. ATP + CDP <=> ADP + CTP (R00570, EC 2.7.4.6). Catalysed by nucleoside-diphosphate kinase: ndk.

De novo pyrimidine biosynthesis, glutamine (+ PRPP) => UMP (module M00051, partly present)
1. L-Glutamine => Carbamoyl phosphate. 2 ATP + L-Glutamine + HCO3- + H2O <=> 2 ADP + Orthophosphate + L-Glutamate + Carbamoyl phosphate (R00575, EC 6.3.5.5). Catalysed by carbamoyl-phosphate synthase large subunit: carB (CO731_02525); carbamoyl-phosphate synthase small subunit: carA (CO731_02537).
2. Carbamoyl phosphate => N-Carbamoyl-L-aspartate. Carbamoyl phosphate + L-Aspartate <=> Orthophosphate + N-Carbamoyl-L-aspartate (R01397, EC 2.1.3.2). Catalysed by aspartate carbamoyltransferase catalytic subunit: pyrB (CO731_03313).
3. N-Carbamoyl-L-aspartate <=> (S)-Dihydroorotate. (S)-Dihydroorotate + H2O <=> N-Carbamoyl-L-aspartate (R01993, EC 3.5.2.3). Catalysed by dihydroorotase: pyrC (CO731_03312), lhyD_1 (CO731_04255).
4. (S)-Dihydroorotate <=> Orotate. (S)-Dihydroorotate + Quinone <=> Orotate + Hydroquinone (R01868, EC 1.3.5.2). Catalysed by dihydroorotate dehydrogenase: pyrD (CO731_05029).
5. Orotate + 5-Phospho-alpha-D-ribose 1-diphosphate <=> Orotidine 5'-phosphate. Orotidine 5'-phosphate + Diphosphate <=> Orotate + 5-Phospho-alpha-D-ribose 1-diphosphate (R01870, EC 2.4.2.10). Catalysed by orotate phosphoribosyltransferase: pyrE (CO731_04302).
6. Orotidine 5'-phosphate => UMP. Orotidine 5'-phosphate <=> UMP + CO2 (R00965, EC 4.1.1.23). Catalysed by orotidine-5'-phosphate decarboxylase: pyrF (CO731_00864).

Pyrimidine deoxyribonucleotide biosynthesis, UDP => dTTP (module M00938, partly present)
1. UDP => dUDP. dUDP + Thioredoxin disulfide + H2O <=> Thioredoxin + UDP (R02018, EC 1.17.4.1). Catalysed by ribonucleoside-diphosphate reductase alpha chain: nrdJ (CO731_03832).
2. dUDP <=> dUTP. ATP + dUDP <=> ADP + dUTP (R02331, EC 2.7.4.6). Catalysed by nucleoside-diphosphate kinase: ndk.
3. dUTP => dUMP. dUTP + H2O <=> dUMP + Diphosphate (R02100, EC 3.6.1.23). Catalysed by dUTP diphosphatase: dut (CO731_00503).
4. dUMP => dTMP. dUMP + 5,10-Methylenetetrahydrofolate <=> Dihydrofolate + dTMP (R02101, EC 2.1.1.45). Catalysed by thymidylate synthase: thyA (CO731_02832).
5. dTMP => dTDP. ATP + dTMP <=> ADP + dTDP (R02094, EC 2.7.4.9). Catalysed by dTMP kinase: tmk (CO731_03512).
6. dTDP <=> dTTP. ATP + dTDP <=> ADP + dTTP (R02093, EC 2.7.4.6). Catalysed by nucleoside-diphosphate kinase: ndk.

Deoxyribonucleotide biosynthesis, ADP/GDP/CDP/UDP => dATP/dGTP/dCTP/dUTP (module M00053, partly present)
1. ADP => dADP. dADP + Thioredoxin disulfide + H2O <=> Thioredoxin + ADP (R02017, EC 1.17.4.1). Catalysed by ribonucleoside-diphosphate reductase alpha chain: nrdJ.
2. dADP => dATP. ATP + dADP <=> ADP + dATP (R01137, EC 2.7.4.6). Catalysed by nucleoside-diphosphate kinase: ndk.
3. New starting compound: GDP => dGDP. dGDP + Thioredoxin disulfide + H2O <=> GDP + Thioredoxin (R02019, EC 1.17.4.1). Catalysed by ribonucleoside-diphosphate reductase alpha chain: nrdJ.
4. dGDP => dGTP. ATP + dGDP <=> ADP + dGTP (R01857, EC 2.7.4.6). Catalysed by nucleoside-diphosphate kinase: ndk.
5. New starting compound: CDP => dCDP. dCDP + Thioredoxin disulfide + H2O <=> Thioredoxin + CDP (R02024, EC 1.17.4.1). Catalysed by ribonucleoside-diphosphate reductase alpha chain: nrdJ.
6. dCDP <=> dCTP. ATP + dCDP <=> ADP + dCTP (R02326, EC 2.7.4.6). Catalysed by nucleoside-diphosphate kinase: ndk.
7. New starting compound: UDP => dUDP. Reaction R02018 (nrdJ), as in step 1 of module M00938.
8. dUDP <=> dUTP. Reaction R02331 (ndk), as in step 2 of module M00938.

Further reactions
(Z)-3-Ureidoacrylate peracid => (Z)-3-Peroxyaminoacrylate. (Z)-3-Ureidoacrylate peracid + H2O <=> (Z)-3-Peroxyaminoacrylate + Carbamate (R09947, EC 3.5.1.110). Catalysed by ureidoacrylate peracid hydrolase: rutB (CO731_05406).
Uracil => UMP. UMP + Diphosphate <=> Uracil + 5-Phospho-alpha-D-ribose 1-diphosphate (R00966, EC 2.4.2.9). Catalysed by uracil phosphoribosyltransferase: upp (CO731_00129).
UMP => Uridine. UMP + H2O <=> Uridine + Orthophosphate (R00963, EC 3.1.3.5). Catalysed by 5'/3'-nucleotidase: surE (CO731_03747); 5'-nucleotidase / UDP-sugar diphosphatase: yfkN_1 (CO731_02151).
Uracil <=> Pseudouridine 5'-phosphate. Uracil + D-Ribose 5-phosphate <=> Pseudouridine 5'-phosphate + H2O (R01055, EC 4.2.1.70). Catalysed by pseudouridylate synthase: psuG (CO731_03873).
dUMP => dUDP. ATP + dUMP <=> ADP + dUDP (R02098, EC 2.7.4.9). Catalysed by dTMP kinase: tmk.
dUMP => Deoxyuridine. dUMP + H2O <=> Deoxyuridine + Orthophosphate (R02102, EC 3.1.3.5, 3.1.3.89). Catalysed by 5'/3'-nucleotidase: surE; 5'-nucleotidase: CO731_04257; 5'-nucleotidase / UDP-sugar diphosphatase: yfkN_1.
Deoxyuridine => dUMP. ATP + Deoxyuridine <=> ADP + dUMP (R02099, EC 2.7.1.21). Catalysed by thymidine kinase: tdk (CO731_02369).
Deoxyuridine <=> Uracil. Deoxyuridine + Orthophosphate <=> Uracil + 2-Deoxy-D-ribose 1-phosphate (R02484, EC 2.4.2.4). Catalysed by thymidine phosphorylase: deoA (CO731_00133).
dTMP => Thymidine. dTMP + H2O <=> Thymidine + Orthophosphate (R01569, EC 3.1.3.5, 3.1.3.89). Catalysed by 5'/3'-nucleotidase: surE; 5'-nucleotidase: CO731_04257; 5'-nucleotidase / UDP-sugar diphosphatase: yfkN_1.
Thymidine => dTMP. ATP + Thymidine <=> ADP + dTMP (R01567, EC 2.7.1.21). Catalysed by thymidine kinase: tdk.
Thymidine <=> Thymine + 2-Deoxy-D-ribose 1-phosphate. Thymidine + Orthophosphate <=> Thymine + 2-Deoxy-D-ribose 1-phosphate (R01570, EC 2.4.2.4). Catalysed by thymidine phosphorylase: deoA.
dTTP => dTMP. dTTP + H2O <=> dTMP + Diphosphate (R11323, EC 3.6.1.9, 3.6.1.-). Catalysed by nucleoside triphosphate diphosphatase: mazG (CO731_03398); nucleoside triphosphate pyrophosphatase: maf (CO731_00928), yhdE (CO731_04919).
Ureidoacrylate => Aminoacrylate + Carbamate. Ureidoacrylate + H2O <=> Aminoacrylate + Carbamate (R09980, EC 3.5.1.110). Catalysed by ureidoacrylate peracid hydrolase: rutB.
UTP => UMP. UTP + H2O <=> UMP + Diphosphate (R00662, EC 3.6.1.9, 3.6.1.-). Catalysed by nucleoside triphosphate diphosphatase: mazG; nucleoside triphosphate pyrophosphatase: maf, yhdE.
CTP => CMP. CTP + H2O <=> CMP + Diphosphate (R00515, EC 3.6.1.9, 3.6.1.-). Catalysed by nucleoside triphosphate diphosphatase: mazG; nucleoside triphosphate pyrophosphatase: maf, yhdE.
Cytosine => Uracil. Cytosine + H2O <=> Uracil + Ammonia (R00974, EC 3.5.4.1). Catalysed by cytosine/creatinine deaminase: codA_1 (CO731_01967), codA_2 (CO731_05182), codA_3 (CO731_05409), codA_4 (CO731_05517).
CMP => Cytidine. CMP + H2O <=> Cytidine + Orthophosphate (R00511, EC 3.1.3.5). Catalysed by 5'/3'-nucleotidase: surE; 5'-nucleotidase / UDP-sugar diphosphatase: yfkN_1.
CMP <=> CDP. ATP + CMP <=> ADP + CDP (R00512, EC 2.7.4.25). Catalysed by CMP/dCMP kinase: cmk (CO731_00771).
dCMP => Deoxycytidine. dCMP + H2O <=> Deoxycytidine + Orthophosphate (R01664, EC 3.1.3.5, 3.1.3.89). Catalysed by 5'/3'-nucleotidase: surE; 5'-nucleotidase: CO731_04257; 5'-nucleotidase / UDP-sugar diphosphatase: yfkN_1.
dCMP <=> dCDP. ATP + dCMP <=> ADP + dCDP (R01665, EC 2.7.4.25). Catalysed by CMP/dCMP kinase: cmk.
2'-Deoxy-5-hydroxymethylcytidine-5'-diphosphate => 2'-Deoxy-5-hydroxymethylcytidine-5'-triphosphate. 2'-Deoxy-5-hydroxymethylcytidine-5'-diphosphate + ATP <=> 2'-Deoxy-5-hydroxymethylcytidine-5'-triphosphate + ADP (R00139, EC 2.7.4.6). Catalysed by nucleoside-diphosphate kinase: ndk.
Deoxycytidine => Deoxyuridine. Deoxycytidine + H2O <=> Deoxyuridine + Ammonia (R02485, EC 3.5.4.5). Catalysed by cytidine deaminase: cdd (CO731_00135).
dCTP => dUTP. dCTP + H2O <=> dUTP + Ammonia (R02325, EC 3.5.4.13). Catalysed by dCTP deaminase: CO731_05035.
Cytidine => Uridine. Cytidine + H2O <=> Uridine + Ammonia (R01878, EC 3.5.4.5). Catalysed by cytidine deaminase: cdd.
5-Methylcytosine => Thymine. 5-Methylcytosine + H2O <=> Thymine + Ammonia (R01411, EC 3.5.4.1). Catalysed by cytosine/creatinine deaminase: codA_1, codA_2, codA_3, codA_4.
2',3'-Cyclic UMP => 3'-UMP. 2',3'-Cyclic UMP + H2O <=> 3'-UMP (R03538, EC 3.1.4.16). Catalysed by 2',3'-cyclic-nucleotide 2'-phosphodiesterase / 3'-nucleotidase: yfkN_2 (CO731_03626); 2',3'-cyclic-nucleotide 2'-phosphodiesterase: CO731_01407.
3'-UMP => Uridine. 3'-UMP + H2O <=> Uridine + Orthophosphate (R01877, EC 3.1.3.6). Catalysed by 2',3'-cyclic-nucleotide 2'-phosphodiesterase / 3'-nucleotidase: yfkN_2; 5'/3'-nucleotidase: surE.
2',3'-Cyclic CMP => 3'-CMP. 2',3'-Cyclic CMP + H2O <=> 3'-CMP (R03929, EC 3.1.4.16). Catalysed by 2',3'-cyclic-nucleotide 2'-phosphodiesterase / 3'-nucleotidase: yfkN_2; 2',3'-cyclic-nucleotide 2'-phosphodiesterase: CO731_01407.
3'-CMP => Cytidine. 3'-CMP + H2O <=> Cytidine + Orthophosphate (R02370, EC 3.1.3.6). Catalysed by 2',3'-cyclic-nucleotide 2'-phosphodiesterase / 3'-nucleotidase: yfkN_2; 5'/3'-nucleotidase: surE.

Compounds on the reference map, across all species
UDP; DNA; RNA; CMP; CTP; L-Glutamine; UTP; Urea; beta-Alanine; UMP; Uracil; CDP; 5-Phospho-alpha-D-ribose 1-diphosphate; Carbamoyl phosphate; Thymine; Thymidine; 3-Oxopropanoate; dCMP; Orotate; Uridine; (S)-Dihydroorotate; dTDP; dTMP; dUMP; Cytosine; Malonate; 5,6-Dihydrouracil; N-Carbamoyl-L-aspartate; dCTP; dTTP; dUTP; Cytidine; Deoxyuridine; 2-Deoxy-D-ribose 1-phosphate; dCDP; Barbiturate; Deoxycytidine; 3',5'-Cyclic CMP; 3-Hydroxypropanoate; Orotidine 5'-phosphate; Pseudouridine 5'-phosphate; (R)-3-Amino-2-methylpropanoate; dUDP; 3'-UMP; Carbamate; Pseudouridine; Methylmalonate; 2',3'-Cyclic CMP; 2',3'-Cyclic UMP; 5-Methylcytosine; 3-Ureidopropionate; 5-Hydroxymethyldeoxycytidylate; 5-Methylbarbiturate; 3'-CMP; P1,P4-Bis(5'-uridyl) tetraphosphate; 2'-Deoxy-5-hydroxymethylcytidine-5'-diphosphate; 2'-Deoxy-5-hydroxymethylcytidine-5'-triphosphate; 3-Oxo-3-ureidopropanoate; (Z)-3-Ureidoacrylate peracid; (Z)-3-Peroxyaminoacrylate; Aminoacrylate; Ureidoacrylate; 3-Oxo-3-ureidoisobutyrate; (R)-5,6-Dihydrothymine; (R)-3-Ureidoisobutyrate; 3',5'-Cyclic UMP

Modules complete in this genome
Pyrimidine degradation, uracil => beta-alanine, thymine => 3-aminoisobutanoate (M00046)
Pyrimidine ribonucleotide biosynthesis, UMP => UDP/UTP,CDP/CTP (M00052)

Related pathways
Pentose phosphate pathway; Arginine biosynthesis; Alanine, aspartate and glutamate metabolism; Valine, leucine and isoleucine degradation; beta-Alanine metabolism
